PpGpp biosynthesis in Candidatus Nitrosoglobus terrae

Class: Purine metabolism. Proteins placed by automatic annotation (unreviewed entries).

Sub-pathway: ppGpp from GDP
Step 1 of 1: guanosine-3',5'-bis(diphosphate) 3'-diphosphatase (EC 3.1.7.2). Genes: TAO_0595 (A0A1Q2SLD8)
  guanosine 3',5'-bis(diphosphate) + H2O = GDP + diphosphate + H(+) [RHEA:14253]
